EMBL GEMs Ancylobacter rudongensis CGMCC 1 1761: Glycerophospholipid metabolism
Organism: Ancylobacter rudongensis CGMCC 1 1761
106 reactions and 16 genes.
The model file names no subsystems; reactions are grouped by the subsystem or pathway that their identifiers have in BiGG, VMH, KEGG or MetaCyc, so a group may be only a fragment of its pathway.

1. 2-acyl-glycerophospho-ethanolamine acyltransferase (n-C14:0) (2AGPEAT140)
   2-Acyl-sn-glycero-3-phosphoethanolamine (n-C14:0) + ATP + Tetradecanoate (n-C14:0) => AMP + Phosphatidylethanolamine (ditetradecanoyl, n-C14:0) + Diphosphate  (cytosol)

2. 2-acyl-glycerophospho-ethanolamine acyltransferase (n-C14:1) (2AGPEAT141)
   2-Acyl-sn-glycero-3-phosphoethanolamine (n-C14:1) + ATP + Tetradecenoate (n-C14:1) => AMP + Phosphatidylethanolamine (ditetradec-7-enoyl, n-C14:1) + Diphosphate  (cytosol)

3. 2-acyl-glycerophospho-ethanolamine acyltransferase (n-C16:1) (2AGPEAT161)
   2-Acyl-sn-glycero-3-phosphoethanolamine (n-C16:1) + ATP + Hexadecenoate (n-C16:1) => AMP + Phosphatidylethanolamine (dihexadec-9enoyl, n-C16:1) + Diphosphate  (cytosol)

4. 2-acyl-glycerophospho-ethanolamine acyltransferase (n-C18:1) (2AGPEAT181)
   2-Acyl-sn-glycero-3-phosphoethanolamine (n-C18:1) + ATP + Octadecenoate (n-C18:1) => AMP + Phosphatidylethanolamine (dioctadec-11-enoyl, n-C18:1) + Diphosphate  (cytosol)

5. 2-acyl-glycerophospho-glycerol acyltransferase (n-C14:0) (2AGPGAT140)
   2-Acyl-sn-glycero-3-phosphoglycerol (n-C14:0) + ATP + Tetradecanoate (n-C14:0) => AMP + Phosphatidylglycerol (ditetradecanoyl, n-C14:0) + Diphosphate  (cytosol)

6. 2-acyl-glycerophospho-glycerol acyltransferase (n-C16:1) (2AGPGAT161)
   2-Acyl-sn-glycero-3-phosphoglycerol (n-C16:1) + ATP + Hexadecenoate (n-C16:1) => AMP + Phosphatidylglycerol (dihexadec-9-enoyl, n-C16:1) + Diphosphate  (cytosol)

7. 2-acyl-glycerophospho-glycerol acyltransferase (n-C18:0) (2AGPGAT180)
   2-Acyl-sn-glycero-3-phosphoglycerol (n-C18:0) + ATP + Octadecanoate (n-C18:0) => AMP + Phosphatidylglycerol (dioctadecanoyl, n-C18:0) + Diphosphate  (cytosol)

8. 2-acyl-glycerophospho-glycerol acyltransferase (n-C18:1) (2AGPGAT181)
   2-Acyl-sn-glycero-3-phosphoglycerol (n-C18:1) + ATP + Octadecenoate (n-C18:1) => AMP + Phosphatidylglycerol (dioctadec-11-enoyl, n-C18:1) + Diphosphate  (cytosol)

9. Acyl-(acyl carrier protein):phosphate acyltransferase (C12:0) (ACPPAT120)
   Dodecanoyl-ACP (n-C12:0ACP) + H+ + Phosphate => Acyl carrier protein + Dodecanoly-phosphate (n-C12:0)  (cytosol)
   Genes: WP_091437114.1 or (WP_091437114.1 and WP_091442860.1)

10. Acyl-phosphate:glycerol-3-phosphate acyltransferase (C12:0) (APG3PAT120)
   Dodecanoly-phosphate (n-C12:0) + Glycerol 3-phosphate => 1-dodecanoyl-sn-glycerol 3-phosphate + H+ + Phosphate  (cytosol)
   Genes: WP_091444394.1

11. 1-tetradecanoyl-sn-glycerol 3-phosphate O-acyltransferase (n-C12:0) (AGPAT120), EC 2.3.1.51
   1-dodecanoyl-sn-glycerol 3-phosphate + Dodecanoyl-ACP (n-C12:0ACP) => Acyl carrier protein + 1,2-didodecanoyl-sn-glycerol 3-phosphate  (cytosol)
   Genes: WP_091439860.1 or WP_091440467.1

12. CDP-diacylglycerol synthetase (n-C12:0) (DASYN120), EC 2.7.7.41
   CTP + H+ + 1,2-didodecanoyl-sn-glycerol 3-phosphate => CDP-1,2-didodecanoylglycerol + Diphosphate  (cytosol)
   Genes: WP_091436727.1

13. Phosphatidylglycerol synthase (n-C12:0) (PGSA120), EC 2.7.8.5
   CDP-1,2-didodecanoylglycerol + Glycerol 3-phosphate => CMP + H+ + Phosphatidylglycerophosphate (didodecanoyl, n-C12:0)  (cytosol)
   Genes: WP_091436037.1

14. Phosphatidylglycerol phosphate phosphatase (n-C14:0) (PGPP120), EC 3.1.3.27
   H2O + Phosphatidylglycerophosphate (didodecanoyl, n-C12:0) => Phosphatidylglycerol (didodecanoyl, n-C12:0) + Phosphate  (cytosol)

15. Acyl-(acyl carrier protein):phosphate acyltransferase (C14:0) (ACPPAT140)
   H+ + Myristoyl-ACP (n-C14:0ACP) + Phosphate => Acyl carrier protein + Tetradecanoyl-phosphate (n-C14:0)  (cytosol)
   Genes: WP_091437114.1 or (WP_091437114.1 and WP_091442860.1)

16. Acyl-phosphate:glycerol-3-phosphate acyltransferase (C14:0) (APG3PAT140)
   Glycerol 3-phosphate + Tetradecanoyl-phosphate (n-C14:0) => 1-tetradecanoyl-sn-glycerol 3-phosphate + H+ + Phosphate  (cytosol)
   Genes: WP_091444394.1

17. 1-tetradecanoyl-sn-glycerol 3-phosphate O-acyltransferase (n-C14:0) (AGPAT140), EC 2.3.1.51
   1-tetradecanoyl-sn-glycerol 3-phosphate + Myristoyl-ACP (n-C14:0ACP) => Acyl carrier protein + 1,2-ditetradecanoyl-sn-glycerol 3-phosphate  (cytosol)
   Genes: WP_091439860.1 or WP_091440467.1

18. CDP-diacylglycerol synthetase (n-C14:0) (DASYN140), EC 2.7.7.41
   CTP + H+ + 1,2-ditetradecanoyl-sn-glycerol 3-phosphate => CDP-1,2-ditetradecanoylglycerol + Diphosphate  (cytosol)
   Genes: WP_091436727.1

19. Phosphatidylglycerol synthase (n-C14:0) (PGSA140)
   CDP-1,2-ditetradecanoylglycerol + Glycerol 3-phosphate => CMP + H+ + Phosphatidylglycerophosphate (ditetradecanoyl, n-C14:0)  (cytosol)
   Genes: WP_091436037.1

20. Acyl-(acyl carrier protein):phosphate acyltransferase (C14:1) (ACPPAT141)
   H+ + Phosphate + Cis-tetradec-7-enoyl-[acyl-carrier protein] (n-C14:1) => Acyl carrier protein + Tetradecanoyl-phosphate (n-C14:1)  (cytosol)
   Genes: WP_091437114.1 or (WP_091437114.1 and WP_091442860.1)

21. Acyl-phosphate:glycerol-3-phosphate acyltransferase (C14:1) (APG3PAT141)
   Glycerol 3-phosphate + Tetradecanoyl-phosphate (n-C14:1) => 1-tetradec-7-enoyl-sn-glycerol 3-phosphate + H+ + Phosphate  (cytosol)
   Genes: WP_091444394.1

22. 1-tetradec-7-enoyl-sn-glycerol 3-phosphate O-acyltransferase (n-C14:1) (AGPAT141), EC 2.3.1.51
   1-tetradec-7-enoyl-sn-glycerol 3-phosphate + Cis-tetradec-7-enoyl-[acyl-carrier protein] (n-C14:1) => Acyl carrier protein + 1,2-ditetradec-7-enoyl-sn-glycerol 3-phosphate  (cytosol)
   Genes: WP_091440467.1

23. CDP-diacylglycerol synthetase (n-C14:1) (DASYN141), EC 2.7.7.41
   CTP + H+ + 1,2-ditetradec-7-enoyl-sn-glycerol 3-phosphate => CDP-1,2-ditetradec-7-enoylglycerol + Diphosphate  (cytosol)
   Genes: WP_091436727.1

24. Phosphatidylglycerol synthase (n-C14:1) (PGSA141)
   CDP-1,2-ditetradec-7-enoylglycerol + Glycerol 3-phosphate => CMP + H+ + Phosphatidylglycerophosphate (ditetradec-7-enoyl, n-C14:1)  (cytosol)
   Genes: WP_091436037.1

25. Phosphatidylglycerol phosphate phosphatase (n-C14:1) (PGPP141)
   H2O + Phosphatidylglycerophosphate (ditetradec-7-enoyl, n-C14:1) => Phosphatidylglycerol (ditetradec-7-enoyl, n-C14:1) + Phosphate  (cytosol)

26. Acyl-(acyl carrier protein):phosphate acyltransferase (C16:0) (ACPPAT160)
   H+ + Palmitoyl-ACP (n-C16:0ACP) + Phosphate => Acyl carrier protein + Hexadecanoyl-phosphate (n-C16:0)  (cytosol)
   Genes: WP_091437114.1 or (WP_091437114.1 and WP_091442860.1)

27. Acyl-phosphate:glycerol-3-phosphate acyltransferase (C16:0) (APG3PAT160)
   Glycerol 3-phosphate + Hexadecanoyl-phosphate (n-C16:0) => 1-hexadecanoyl-sn-glycerol 3-phosphate + H+ + Phosphate  (cytosol)
   Genes: WP_091444394.1

28. 1-hexadecanoyl-sn-glycerol 3-phosphate O-acyltransferase (n-C16:0) (AGPAT160), EC 2.3.1.51
   1-hexadecanoyl-sn-glycerol 3-phosphate + Palmitoyl-ACP (n-C16:0ACP) => Acyl carrier protein + 1,2-dihexadecanoyl-sn-glycerol 3-phosphate  (cytosol)
   Genes: WP_091439860.1 or WP_091440467.1

29. CDP-diacylglycerol synthetase (n-C16:0) (DASYN160), EC 2.7.7.41
   CTP + H+ + 1,2-dihexadecanoyl-sn-glycerol 3-phosphate => CDP-1,2-dihexadecanoylglycerol + Diphosphate  (cytosol)
   Genes: WP_091436727.1

30. Phosphatidylglycerol synthase (n-C16:0) (PGSA160), EC 2.7.8.5
   CDP-1,2-dihexadecanoylglycerol + Glycerol 3-phosphate => CMP + H+ + Phosphatidylglycerophosphate (dihexadecanoyl, n-C16:0)  (cytosol)
   Genes: WP_091436037.1

31. Phosphatidylserine syntase (n-C16:0) (PSSA160), EC 2.7.8.8
   CDP-1,2-dihexadecanoylglycerol + L-Serine => CMP + H+ + Phosphatidylserine (dihexadecanoyl, n-C16:0)  (cytosol)
   Genes: WP_091441344.1

32. Phosphatidylserine decarboxylase (n-C16:0) (PSD160), EC 4.1.1.65
   H+ + Phosphatidylserine (dihexadecanoyl, n-C16:0) => CO2 + Phosphatidylethanolamine (dihexadecanoyl, n-C16:0)  (cytosol)
   Genes: WP_091441341.1

33. Acyl-(acyl carrier protein):phosphate acyltransferase (C16:1) (ACPPAT161)
   H+ + Cis-hexadec-9-enoyl-[acyl-carrier protein] (n-C16:1) + Phosphate => Acyl carrier protein + Hexadecanoyl-phosphate (n-C16:1)  (cytosol)
   Genes: WP_091437114.1 or (WP_091437114.1 and WP_091442860.1)

34. Acyl-phosphate:glycerol-3-phosphate acyltransferase (C16:1) (APG3PAT161)
   Glycerol 3-phosphate + Hexadecanoyl-phosphate (n-C16:1) => 1-hexadec-9-enoyl-sn-glycerol 3-phosphate + H+ + Phosphate  (cytosol)
   Genes: WP_091444394.1

35. 1-hexadec-7-enoyl-sn-glycerol 3-phosphate O-acyltransferase (n-C16:1) (AGPAT161), EC 2.3.1.51
   1-hexadec-9-enoyl-sn-glycerol 3-phosphate + Cis-hexadec-9-enoyl-[acyl-carrier protein] (n-C16:1) => Acyl carrier protein + 1,2-dihexadec-9-enoyl-sn-glycerol 3-phosphate  (cytosol)
   Genes: WP_091439860.1 or WP_091440467.1

36. CDP-diacylglycerol synthetase (n-C16:1) (DASYN161), EC 2.7.7.41
   CTP + H+ + 1,2-dihexadec-9-enoyl-sn-glycerol 3-phosphate => CDP-1,2-dihexadec-9-enoylglycerol + Diphosphate  (cytosol)
   Genes: WP_091436727.1

37. Phosphatidylglycerol synthase (n-C16:1) (PGSA161), EC 2.7.8.5
   CDP-1,2-dihexadec-9-enoylglycerol + Glycerol 3-phosphate => CMP + H+ + Phosphatidylglycerophosphate (dihexadec-9-enoyl, n-C16:1)  (cytosol)
   Genes: WP_091436037.1

38. Acyl-(acyl carrier protein):phosphate acyltransferase (C18:0) (ACPPAT180)
   H+ + Octadecanoyl-ACP (n-C18:0ACP) + Phosphate => Acyl carrier protein + Octadecanoyl-phosphate (n-C18:0)  (cytosol)
   Genes: WP_091437114.1 or (WP_091437114.1 and WP_091442860.1)

39. Acyl-phosphate:glycerol-3-phosphate acyltransferase (C18:0) (APG3PAT180)
   Glycerol 3-phosphate + Octadecanoyl-phosphate (n-C18:0) => 1-octadecanoyl-sn-glycerol 3-phosphate + H+ + Phosphate  (cytosol)
   Genes: WP_091444394.1

40. 1-octadecanoyl-sn-glycerol 3-phosphate O-acyltransferase (n-C18:0) (AGPAT180), EC 2.3.1.51
   1-octadecanoyl-sn-glycerol 3-phosphate + Octadecanoyl-ACP (n-C18:0ACP) => Acyl carrier protein + 1,2-dioctadecanoyl-sn-glycerol 3-phosphate  (cytosol)
   Genes: WP_091439860.1 or WP_091440467.1

41. CDP-diacylglycerol synthetase (n-C18:0) (DASYN180), EC 2.7.7.41
   CTP + H+ + 1,2-dioctadecanoyl-sn-glycerol 3-phosphate => CDP-1,2-dioctadecanoylglycerol + Diphosphate  (cytosol)
   Genes: WP_091436727.1

42. Phosphatidylglycerol synthase (n-C18:0) (PGSA180), EC 2.7.8.5
   CDP-1,2-dioctadecanoylglycerol + Glycerol 3-phosphate => CMP + H+ + Phosphatidylglycerophosphate (dioctadecanoyl, n-C18:0)  (cytosol)
   Genes: WP_091436037.1

43. Phosphatidylserine syntase (n-C18:0) (PSSA180), EC 2.7.8.8
   CDP-1,2-dioctadecanoylglycerol + L-Serine => CMP + H+ + Phosphatidylserine (dioctadecanoyl, n-C18:0)  (cytosol)
   Genes: WP_091441344.1

44. Phosphatidylserine decarboxylase (n-C18:0) (PSD180), EC 4.1.1.65
   H+ + Phosphatidylserine (dioctadecanoyl, n-C18:0) => CO2 + Phosphatidylethanolamine (dioctadecanoyl, n-C18:0)  (cytosol)
   Genes: WP_091441341.1

45. Acyl-(acyl carrier protein):phosphate acyltransferase (C18:1) (ACPPAT181)
   H+ + Cis-octadec-11-enoyl-[acyl-carrier protein] (n-C18:1) + Phosphate => Acyl carrier protein + Octadecanoyl-phosphate (n-C18:1)  (cytosol)
   Genes: WP_091437114.1 or (WP_091437114.1 and WP_091442860.1)

46. Acyl-phosphate:glycerol-3-phosphate acyltransferase (C18:1) (APG3PAT181)
   Glycerol 3-phosphate + Octadecanoyl-phosphate (n-C18:1) => 1-octadec-11-enoyl-sn-glycerol 3-phosphate + H+ + Phosphate  (cytosol)
   Genes: WP_091444394.1

47. 1-octadec-7-enoyl-sn-glycerol 3-phosphate O-acyltransferase (n-C18:1) (AGPAT181), EC 2.3.1.51
   1-octadec-11-enoyl-sn-glycerol 3-phosphate + Cis-octadec-11-enoyl-[acyl-carrier protein] (n-C18:1) => Acyl carrier protein + 1,2-dioctadec-11-enoyl-sn-glycerol 3-phosphate  (cytosol)
   Genes: WP_091439860.1 or WP_091440467.1

48. CDP-diacylglycerol synthetase (n-C18:1) (DASYN181), EC 2.7.7.41
   CTP + H+ + 1,2-dioctadec-11-enoyl-sn-glycerol 3-phosphate => CDP-1,2-dioctadec-11-enoylglycerol + Diphosphate  (cytosol)
   Genes: WP_091436727.1

49. Phosphatidylglycerol synthase (n-C18:1) (PGSA181), EC 2.7.8.5
   CDP-1,2-dioctadec-11-enoylglycerol + Glycerol 3-phosphate => CMP + H+ + Phosphatidylglycerophosphate (dioctadec-11-enoyl, n-C18:1)  (cytosol)
   Genes: WP_091436037.1

50. Lysophospholipase L2 (2-acylglycerophosphoethanolamine, n-C16:0) (LPLIPAL2E160), EC 3.1.1.5
   2-Acyl-sn-glycero-3-phosphoethanolamine (n-C16:0) + H2O => Sn-Glycero-3-phosphoethanolamine + H+ + Hexadecanoate (n-C16:0)  (cytosol)
   Genes: WP_091442050.1

51. Glycerophosphodiester phosphodiesterase (Glycerophosphoethanolamine) (GPDDA2), EC 3.1.4.46
   Sn-Glycero-3-phosphoethanolamine + H2O => Ethanolamine + Glycerol 3-phosphate + H+  (cytosol)
   Genes: WP_091442705.1 or WP_091444424.1

52. Glycerol-3-phosphate dehydrogenase (NAD) (G3PD1), EC 1.1.1.94
   Glycerol 3-phosphate + Nicotinamide adenine dinucleotide <=> Dihydroxyacetone phosphate + H+ + Nicotinamide adenine dinucleotide - reduced  (cytosol)
   Genes: WP_091441844.1 or WP_091443752.1

53. Glycerol-3-phosphate dehydrogenase (NADP) (G3PD2_1), EC 1.1.1.94
   Dihydroxyacetone phosphate + H+ + Nicotinamide adenine dinucleotide phosphate - reduced => Glycerol 3-phosphate + Nicotinamide adenine dinucleotide phosphate  (cytosol)
   Genes: WP_091441844.1

54. 2-acyl-glycerophospho-glycerol acyltransferase (n-C16:0) (2AGPGAT160)
   2-Acyl-sn-glycero-3-phosphoglycerol (n-C16:0) + ATP + Hexadecanoate (n-C16:0) => AMP + Phosphatidylglycerol (dihexadecanoyl, n-C16:0) + Diphosphate  (cytosol)

55. Lysophospholipase L2 (2-acylglycerophosphoglycerol, n-C12:0) (LPLIPAL2G120)
   2-Acyl-sn-glycero-3-phosphoglycerol (n-C12:0) + H2O => Dodecanoate (n-C12:0) + Glycerophosphoglycerol + H+  (cytosol)
   Genes: WP_091442050.1

56. 2-acyl-glycerophospho-ethanolamine acyltransferase (n-C12:0) (2AGPEAT120)
   2-Acyl-sn-glycero-3-phosphoethanolamine (n-C12:0) + ATP + Dodecanoate (n-C12:0) => AMP + Phosphatidylethanolamine (didodecanoyl, n-C12:0) + Diphosphate  (cytosol)

57. Glycerophosphodiester phosphodiesterase (Glycerophosphoglycerol) (GPDDA4), EC 3.1.4.46
   Glycerophosphoglycerol + H2O => Glycerol + Glycerol 3-phosphate + H+  (cytosol)
   Genes: WP_091444424.1

58. Phosphatidylglycerol phosphate phosphatase (periplasm, n-C14:0) (PGPP120pp), EC 3.1.3.27
   H2O + Phosphatidylglycerophosphate (didodecanoyl, n-C12:0) => Phosphatidylglycerol (didodecanoyl, n-C12:0) + Phosphate  (periplasm)

59. Cardiolipin synthase (periplasmic, n-C12:0) (CLPNS120pp)
   2 Phosphatidylglycerol (didodecanoyl, n-C12:0) <=> Cardiolipin (tetradodecanoyl, n-C12:0) + Glycerol  (periplasm)
   Genes: WP_091437453.1

60. Cardiolipin hydrolase (periplasm, n-C12:0) (CLPNH120pp)
   Cardiolipin (tetradodecanoyl, n-C12:0) + H2O => H+ + 1,2-didodecanoyl-sn-glycerol 3-phosphate + Phosphatidylglycerol (didodecanoyl, n-C12:0)  (periplasm)

61. Phospholipase A2 (phosphatidate, n-C12:0) (periplasm) (PLIPA2A120pp), EC 3.1.1.4
   H2O + 1,2-didodecanoyl-sn-glycerol 3-phosphate => 1-dodecanoyl-sn-glycerol 3-phosphate + Dodecanoate (n-C12:0) + H+  (periplasm)

62. Lysophospholipase L1 (2-acylglycerophosphotidate, n-C12:0) (periplasm) (LPLIPAL1A120pp), EC 3.1.1.5
   1-dodecanoyl-sn-glycerol 3-phosphate + H2O => Dodecanoate (n-C12:0) + Glycerol 3-phosphate + H+  (periplasm)
   Genes: WP_091442467.1

63. Phospholipase A1 (phosphatidylglycerol, n-C12:0) (periplasm) (PLIPA1G120pp)
   H2O + Phosphatidylglycerol (didodecanoyl, n-C12:0) => 2-Acyl-sn-glycero-3-phosphoglycerol (n-C12:0) + Dodecanoate (n-C12:0) + H+  (periplasm)

64. Cardiolipin synthase (periplasmic, n-C14:0) (CLPNS140pp)
   2 Phosphatidylglycerol (ditetradecanoyl, n-C14:0) <=> Cardiolipin (tetratetradecanoyl, n-C14:0) + Glycerol  (periplasm)
   Genes: WP_091437453.1

65. Cardiolipin hydrolase (periplasm, n-C14:0) (CLPNH140pp)
   Cardiolipin (tetratetradecanoyl, n-C14:0) + H2O => H+ + 1,2-ditetradecanoyl-sn-glycerol 3-phosphate + Phosphatidylglycerol (ditetradecanoyl, n-C14:0)  (periplasm)

66. Phospholipase A2 (phosphatidate, n-C14:0) (periplasm) (PLIPA2A140pp), EC 3.1.1.4
   H2O + 1,2-ditetradecanoyl-sn-glycerol 3-phosphate => 1-tetradecanoyl-sn-glycerol 3-phosphate + H+ + Tetradecanoate (n-C14:0)  (periplasm)

67. Lysophospholipase L1 (2-acylglycerophosphotidate, n-C14:0) (periplasm) (LPLIPAL1A140pp), EC 3.1.1.5
   1-tetradecanoyl-sn-glycerol 3-phosphate + H2O => Glycerol 3-phosphate + H+ + Tetradecanoate (n-C14:0)  (periplasm)
   Genes: WP_091442467.1

68. Phospholipase A1 (phosphatidylglycerol, n-C14:0) (periplasm) (PLIPA1G140pp)
   H2O + Phosphatidylglycerol (ditetradecanoyl, n-C14:0) => 2-Acyl-sn-glycero-3-phosphoglycerol (n-C14:0) + H+ + Tetradecanoate (n-C14:0)  (periplasm)

69. Cardiolipin synthase (periplasmic, n-C14:1) (CLPNS141pp)
   2 Phosphatidylglycerol (ditetradec-7-enoyl, n-C14:1) <=> Cardiolipin (tetratetradec-7-enoyl, n-C14:1) + Glycerol  (periplasm)
   Genes: WP_091437453.1

70. Cardiolipin hydrolase (periplasm, n-C14:1) (CLPNH141pp)
   Cardiolipin (tetratetradec-7-enoyl, n-C14:1) + H2O => H+ + 1,2-ditetradec-7-enoyl-sn-glycerol 3-phosphate + Phosphatidylglycerol (ditetradec-7-enoyl, n-C14:1)  (periplasm)

71. Phospholipase A2 (phosphatidate, n-C14:1) (periplasm) (PLIPA2A141pp), EC 3.1.1.4
   H2O + 1,2-ditetradec-7-enoyl-sn-glycerol 3-phosphate => 1-tetradec-7-enoyl-sn-glycerol 3-phosphate + H+ + Tetradecenoate (n-C14:1)  (periplasm)

72. Lysophospholipase L1 (2-acylglycerophosphotidate, n-C14:1) (periplasm) (LPLIPAL1A141pp), EC 3.1.1.5
   1-tetradec-7-enoyl-sn-glycerol 3-phosphate + H2O => Glycerol 3-phosphate + H+ + Tetradecenoate (n-C14:1)  (periplasm)
   Genes: WP_091442467.1

73. Cardiolipin synthase (periplasmic, n-C16:0) (CLPNS160pp)
   2 Phosphatidylglycerol (dihexadecanoyl, n-C16:0) <=> Cardiolipin (tetrahexadecanoyl, n-C16:0) + Glycerol  (periplasm)
   Genes: WP_091437453.1

74. Cardiolipin hydrolase (periplasm, n-C16:0) (CLPNH160pp)
   Cardiolipin (tetrahexadecanoyl, n-C16:0) + H2O => H+ + 1,2-dihexadecanoyl-sn-glycerol 3-phosphate + Phosphatidylglycerol (dihexadecanoyl, n-C16:0)  (periplasm)

75. Phospholipase A2 (phosphatidate, n-C16:0) (periplasm) (PLIPA2A160pp), EC 3.1.1.4
   H2O + 1,2-dihexadecanoyl-sn-glycerol 3-phosphate => 1-hexadecanoyl-sn-glycerol 3-phosphate + H+ + Hexadecanoate (n-C16:0)  (periplasm)

76. Lysophospholipase L1 (2-acylglycerophosphotidate, n-C16:0) (periplasm) (LPLIPAL1A160pp), EC 3.1.1.5
   1-hexadecanoyl-sn-glycerol 3-phosphate + H2O => Glycerol 3-phosphate + H+ + Hexadecanoate (n-C16:0)  (periplasm)
   Genes: WP_091442467.1

77. Phospholipase A1 (phosphatidylglycerol, n-C16:0) (periplasm) (PLIPA1G160pp)
   H2O + Phosphatidylglycerol (dihexadecanoyl, n-C16:0) => 2-Acyl-sn-glycero-3-phosphoglycerol (n-C16:0) + H+ + Hexadecanoate (n-C16:0)  (periplasm)

78. Cardiolipin synthase (periplasmic, n-C16:1) (CLPNS161pp)
   2 Phosphatidylglycerol (dihexadec-9-enoyl, n-C16:1) <=> Cardiolipin (tetrahexadec-9-enoyl, n-C16:1) + Glycerol  (periplasm)
   Genes: WP_091437453.1

79. Cardiolipin hydrolase (periplasm, n-C16:1) (CLPNH161pp)
   Cardiolipin (tetrahexadec-9-enoyl, n-C16:1) + H2O => H+ + 1,2-dihexadec-9-enoyl-sn-glycerol 3-phosphate + Phosphatidylglycerol (dihexadec-9-enoyl, n-C16:1)  (periplasm)

80. Phospholipase A2 (phosphatidate, n-C16:1) (periplasm) (PLIPA2A161pp)
   H2O + 1,2-dihexadec-9-enoyl-sn-glycerol 3-phosphate => 1-hexadec-9-enoyl-sn-glycerol 3-phosphate + H+ + Hexadecenoate (n-C16:1)  (periplasm)

81. Lysophospholipase L1 (2-acylglycerophosphotidate, n-C16:1) (periplasm) (LPLIPAL1A161pp)
   1-hexadec-9-enoyl-sn-glycerol 3-phosphate + H2O => Glycerol 3-phosphate + H+ + Hexadecenoate (n-C16:1)  (periplasm)
   Genes: WP_091442467.1

82. Phospholipase A1 (phosphatidylglycerol, n-C16:1) (periplasm) (PLIPA1G161pp)
   H2O + Phosphatidylglycerol (dihexadec-9-enoyl, n-C16:1) => 2-Acyl-sn-glycero-3-phosphoglycerol (n-C16:1) + H+ + Hexadecenoate (n-C16:1)  (periplasm)

83. Cardiolipin synthase (periplasmic, n-C18:0) (CLPNS180pp)
   2 Phosphatidylglycerol (dioctadecanoyl, n-C18:0) <=> Cardiolipin (tetraoctadecanoyl, n-C18:0) + Glycerol  (periplasm)
   Genes: WP_091437453.1

84. Cardiolipin hydrolase (periplasm, n-C18:0) (CLPNH180pp)
   Cardiolipin (tetraoctadecanoyl, n-C18:0) + H2O => H+ + 1,2-dioctadecanoyl-sn-glycerol 3-phosphate + Phosphatidylglycerol (dioctadecanoyl, n-C18:0)  (periplasm)

85. Phospholipase A2 (phosphatidate, n-C18:0) (periplasm) (PLIPA2A180pp), EC 3.1.1.4
   H2O + 1,2-dioctadecanoyl-sn-glycerol 3-phosphate => 1-octadecanoyl-sn-glycerol 3-phosphate + H+ + Octadecanoate (n-C18:0)  (periplasm)

86. Lysophospholipase L1 (2-acylglycerophosphotidate, n-C18:0) (periplasm) (LPLIPAL1A180pp), EC 3.1.1.5
   1-octadecanoyl-sn-glycerol 3-phosphate + H2O => Glycerol 3-phosphate + H+ + Octadecanoate (n-C18:0)  (periplasm)
   Genes: WP_091442467.1

87. Phospholipase A1 (phosphatidylglycerol, n-C18:0) (periplasm) (PLIPA1G180pp)
   H2O + Phosphatidylglycerol (dioctadecanoyl, n-C18:0) => 2-Acyl-sn-glycero-3-phosphoglycerol (n-C18:0) + H+ + Octadecanoate (n-C18:0)  (periplasm)

88. Cardiolipin synthase (periplasmic, n-C18:1) (CLPNS181pp)
   2 Phosphatidylglycerol (dioctadec-11-enoyl, n-C18:1) <=> Cardiolipin (tetraoctadec-11-enoyl, n-C18:1) + Glycerol  (periplasm)
   Genes: WP_091437453.1

89. Cardiolipin hydrolase (periplasm, n-C18:1) (CLPNH181pp)
   Cardiolipin (tetraoctadec-11-enoyl, n-C18:1) + H2O => H+ + 1,2-dioctadec-11-enoyl-sn-glycerol 3-phosphate + Phosphatidylglycerol (dioctadec-11-enoyl, n-C18:1)  (periplasm)

90. Phospholipase A2 (phosphatidate, n-C18:1) (periplasm) (PLIPA2A181pp)
   H2O + 1,2-dioctadec-11-enoyl-sn-glycerol 3-phosphate => 1-octadec-11-enoyl-sn-glycerol 3-phosphate + H+ + Octadecenoate (n-C18:1)  (periplasm)

91. Lysophospholipase L1 (2-acylglycerophosphotidate, n-C18:1) (periplasm) (LPLIPAL1A181pp)
   1-octadec-11-enoyl-sn-glycerol 3-phosphate + H2O => Glycerol 3-phosphate + H+ + Octadecenoate (n-C18:1)  (periplasm)
   Genes: WP_091442467.1

92. Phospholipase A1 (phosphatidylglycerol, n-C18:1) (periplasm) (PLIPA1G181pp)
   H2O + Phosphatidylglycerol (dioctadec-11-enoyl, n-C18:1) => 2-Acyl-sn-glycero-3-phosphoglycerol (n-C18:1) + H+ + Octadecenoate (n-C18:1)  (periplasm)

93. Phosphatidylglycerol phosphate phosphatase (periplasm, n-C14:0) (PGPP140pp)
   H2O + Phosphatidylglycerophosphate (ditetradecanoyl, n-C14:0) => Phosphatidylglycerol (ditetradecanoyl, n-C14:0) + Phosphate  (periplasm)

94. Phosphatidylglycerol phosphate phosphatase (periplasm, n-C14:1) (PGPP141pp)
   H2O + Phosphatidylglycerophosphate (ditetradec-7-enoyl, n-C14:1) => Phosphatidylglycerol (ditetradec-7-enoyl, n-C14:1) + Phosphate  (periplasm)

95. Phosphatidylglycerol phosphate phosphatase (periplasm, n-C16:0) (PGPP160pp), EC 3.1.3.27
   H2O + Phosphatidylglycerophosphate (dihexadecanoyl, n-C16:0) => Phosphatidylglycerol (dihexadecanoyl, n-C16:0) + Phosphate  (periplasm)

96. Phosphatidylglycerol phosphate phosphatase (periplasm, n-C16:1) (PGPP161pp), EC 3.1.3.27
   H2O + Phosphatidylglycerophosphate (dihexadec-9-enoyl, n-C16:1) => Phosphatidylglycerol (dihexadec-9-enoyl, n-C16:1) + Phosphate  (periplasm)

97. Phosphatidylglycerol phosphate phosphatase (periplasm, n-C18:0) (PGPP180pp), EC 3.1.3.27
   H2O + Phosphatidylglycerophosphate (dioctadecanoyl, n-C18:0) => Phosphatidylglycerol (dioctadecanoyl, n-C18:0) + Phosphate  (periplasm)

98. Phosphatidylglycerol phosphate phosphatase (periplasm, n-C18:1) (PGPP181pp), EC 3.1.3.27
   H2O + Phosphatidylglycerophosphate (dioctadec-11-enoyl, n-C18:1) => Phosphatidylglycerol (dioctadec-11-enoyl, n-C18:1) + Phosphate  (periplasm)

99. Phospholipase A1 (phosphatidylethanolamine, n-C12:0) (periplasm) (PLIPA1E120pp)
   H2O + Phosphatidylethanolamine (didodecanoyl, n-C12:0) => 2-Acyl-sn-glycero-3-phosphoethanolamine (n-C12:0) + Dodecanoate (n-C12:0) + H+  (periplasm)

100. Phospholipase A1 (phosphatidylethanolamine, n-C14:0) (periplasm) (PLIPA1E140pp)
   H2O + Phosphatidylethanolamine (ditetradecanoyl, n-C14:0) => 2-Acyl-sn-glycero-3-phosphoethanolamine (n-C14:0) + H+ + Tetradecanoate (n-C14:0)  (periplasm)

101. Phospholipase A1 (phosphatidylethanolamine, n-C14:1) (periplasm) (PLIPA1E141pp)
   H2O + Phosphatidylethanolamine (ditetradec-7-enoyl, n-C14:1) => 2-Acyl-sn-glycero-3-phosphoethanolamine (n-C14:1) + H+ + Tetradecenoate (n-C14:1)  (periplasm)

102. Phospholipase A1 (phosphatidylethanolamine, n-C16:0) (periplasm) (PLIPA1E160pp), EC 3.1.1.32
   H2O + Phosphatidylethanolamine (dihexadecanoyl, n-C16:0) => 2-Acyl-sn-glycero-3-phosphoethanolamine (n-C16:0) + H+ + Hexadecanoate (n-C16:0)  (periplasm)

103. Phospholipase A1 (phosphatidylethanolamine, n-C16:1) (periplasm) (PLIPA1E161pp)
   H2O + Phosphatidylethanolamine (dihexadec-9enoyl, n-C16:1) => 2-Acyl-sn-glycero-3-phosphoethanolamine (n-C16:1) + H+ + Hexadecenoate (n-C16:1)  (periplasm)

104. Phospholipase A1 (phosphatidylethanolamine, n-C18:1) (periplasm) (PLIPA1E181pp)
   H2O + Phosphatidylethanolamine (dioctadec-11-enoyl, n-C18:1) => 2-Acyl-sn-glycero-3-phosphoethanolamine (n-C18:1) + H+ + Octadecenoate (n-C18:1)  (periplasm)

105. Phospholipase A2 (phosphatidylethanolamine, n-C18:0) (periplasm) (PLIPA2E180pp)
   H2O + Phosphatidylethanolamine (dioctadecanoyl, n-C18:0) => 1-Acyl-sn-glycero-3-phosphoethanolamine (n-C18:0) + H+ + Octadecanoate (n-C18:0)  (periplasm)

106. Lysophospholipase L1 (2-acylglycerophosphoethanolamine, n-C18:0) (periplasm) (LPLIPAL1E180pp)
   1-Acyl-sn-glycero-3-phosphoethanolamine (n-C18:0) + H2O => Sn-Glycero-3-phosphoethanolamine + H+ + Octadecanoate (n-C18:0)  (periplasm)
   Genes: WP_091442467.1

Genes: WP_091437114.1, WP_091442860.1, WP_091439860.1, WP_091440467.1, WP_091444394.1, WP_091437453.1, WP_091436727.1, WP_091441844.1, WP_091443752.1, WP_091442705.1, WP_091444424.1, WP_091442467.1, WP_091442050.1, WP_091436037.1, WP_091441341.1, WP_091441344.1